# Protein modification > phosphorylation > TKL protein kinase superfamily > receptor-like protein kinase (RLCK-Os)

Organism: Manihot esculenta
Source: MapMan bin assignment (MapMan store resource 540)

Genes assigned to this bin (2):
- LOC110616870 (rust resistance kinase Lr10)
- LOC110618046 (rust resistance kinase Lr10)

Identifier: 18.4.1.45
Parent bin: Protein modification > phosphorylation > TKL protein kinase superfamily
